S-adenosyl-L-methionine biosynthesis in Proteus columbae

Class: Amino-acid biosynthesis. Proteins placed by automatic annotation (unreviewed entries).

Sub-pathway: S-adenosyl-L-methionine from L-methionine
Step 1 of 1: methionine adenosyltransferase (EC 2.5.1.6). Genes: metK (F1325_13850, A0A6I7DBA5)
  L-methionine + ATP + H2O = S-adenosyl-L-methionine + phosphate + diphosphate [RHEA:21080]
